# Cellular respiration > oxidative phosphorylation > ATP synthase complex > membrane MF0 subcomplex > subunit d

Organism: Lotus japonicus
Source: MapMan bin assignment (PLAZA 5.0)

Genes assigned to this bin (1):
- Lj5g0026554

Identifier: 2.4.6.1.4
Parent bin: Cellular respiration > oxidative phosphorylation > ATP synthase complex > membrane MF0 subcomplex
